NAD Metabolism in Cystobacter fuscus DSM 2262
Subsystem of EMBL GEMs Cystobacter fuscus DSM 2262, a genome-scale metabolic model of Cystobacter fuscus DSM 2262. It holds 4 reactions and 4 genes.
The model file names no subsystems; reactions are grouped by the subsystem or pathway that their identifiers have in BiGG, VMH, KEGG or MetaCyc, so a group may be only a fragment of its pathway.

- H2O + NMN → Phosphate + N Ribosylnicotinamide C11H15N2O5 in the cytosol. Nicotinamide ribonucleotide phosphohydrolase (EC 3.1.3.5), encoded by WP_002621571.1 or WP_002621600.1 or WP_002626224.1 or WP_043433740.1.
- Phosphate + N Ribosylnicotinamide C11H15N2O5 ⇌ H+ + Nicotinamide + Alpha-D-Ribose 1-phosphate in the cytosol. Purine nucleoside phosphorylase (EC 2.4.2.1), no gene assigned.
- ATP + Nicotinate D-ribonucleoside → ADP + H+ + Nicotinate D-ribonucleotide in the cytosol. Nicotinate D-ribonucleotide synthase (ATP) (EC 2.7.1.173), encoded by WP_002621571.1 or WP_002626224.1 or WP_043433740.1.
- H2O + Nicotinate D-ribonucleotide → Phosphate + Nicotinate D-ribonucleoside in the cytosol. 5'-nucleotidase (EC 3.1.3.5), encoded by WP_002621571.1 or WP_002621600.1.